Oxidative Phosphorylation in Caldicoprobacter oshimai DSM 21659
Subsystem of EMBL GEMs Caldicoprobacter oshimai DSM 21659, a genome-scale metabolic model of Caldicoprobacter oshimai DSM 21659. It holds 4 reactions and 3 genes.
The model file names no subsystems; reactions are grouped by the subsystem or pathway that their identifiers have in BiGG, VMH, KEGG or MetaCyc, so a group may be only a fragment of its pathway.

1. Calcium transport via ABC system, EC 3.6.3.8
   ATP [cytosol] + H2O [cytosol] + Calcium [extracellular space] -> ADP [cytosol] + Calcium [cytosol] + H+ [cytosol] + Phosphate [cytosol]
   Genes: WP_025747036.1

2. NADH dehydrogenase (menaquinone-8 & 0 protons)
   H+ + Menaquinone 8 + NADH -> Menaquinol 8 + NAD+  (cytosol)
   Genes: WP_025746808.1

3. NADPH Quinone Reductase (Menaquinone-8)
   H+ + Menaquinone 8 + NADPH -> Menaquinol 8 + NADP+  (cytosol)
   Genes: WP_025746808.1

4. Thioredoxin reductase (NADPH), EC 1.8.1.9
   H+ + NADPH + Oxidized thioredoxin -> NADP+ + Reduced thioredoxin  (cytosol)
   Genes: WP_025748418.1

Genes: WP_025747036.1, WP_025746808.1, WP_025748418.1